Alanine and Aspartate Metabolism in Rhodococcus yunnanensis NBRC 103083
Subsystem of EMBL GEMs Rhodococcus yunnanensis NBRC 103083, a genome-scale metabolic model of Rhodococcus yunnanensis NBRC 103083. It holds 7 reactions and 13 genes.
The model file names no subsystems; reactions are grouped by the subsystem or pathway that their identifiers have in BiGG, VMH, KEGG or MetaCyc, so a group may be only a fragment of its pathway.

- L-Alanine ⇌ D-Alanine in the cytosol. Alanine racemase (EC 5.1.1.1), encoded by WP_072806611.1.
- 2-Oxoglutarate + L-Alanine ⇌ L-Glutamate + Pyruvate in the cytosol. L-alanine transaminase (EC 2.6.1.2), encoded by WP_072803854.1 or WP_072805525.1 or WP_084727298.1.
- 2-Oxoglutarate + L-Aspartate ⇌ L-Glutamate + Oxaloacetate in the cytosol. Aspartate transaminase (EC 2.6.1.1), encoded by WP_072803668.1 or WP_072807271.1 or WP_072807402.1 or WP_084727298.1 or WP_084727381.1.
- L-Asparagine + H2O → L-Aspartate + Ammonium in the cytosol. L-asparaginase (EC 3.5.1.38), encoded by WP_084727973.1.
- L-Aspartate + ATP + L-Glutamine + H2O → AMP + L-Asparagine + L-Glutamate + H+ + Diphosphate in the cytosol. Asparagine synthase (glutamine-hydrolysing) (EC 6.3.5.4), encoded by WP_072802654.1 or WP_072806785.1.
- L-Aspartate + H2O + O2 → Hydrogen peroxide + Ammonium + Oxaloacetate in the cytosol. L-aspartate oxidase (EC 1.4.3.2), encoded by WP_072806377.1.
- L-Aspartate → Fumarate + Ammonium in the cytosol. L-aspartase (EC 4.3.1.1), encoded by WP_072804012.1.